Organism: Iocasia fonsfrigidae NS-1, genome GCF_017751145.1 (Clostridia); 4 of 15 orthologous groups of one pathway present.

- NuoM, NADH:ubiquinone oxidoreductase subunit 4 (chain M) (COG1008; EC 7.1.1.2): GM661_RS13520 (WP_230867312.1, 476 aa)
- NuoI, Formate hydrogenlyase subunit 6/NADH:ubiquinone oxidoreductase 23 kD subunit (chain I) (COG1143; EC 7.1.1.2): GM661_RS04280 (WP_230868889.1, 336 aa), GM661_RS07770 (WP_230869497.1, 282 aa), GM661_RS14025 (WP_230867396.1, 380 aa), GM661_RS17635 (WP_230867974.1, 600 aa)
- NuoF, NADH:ubiquinone oxidoreductase, NADH-binding 51 kD subunit (chain F) (COG1894; EC 7.1.1.2): GM661_RS14110 (WP_230867412.1, 414 aa), GM661_RS14130 (WP_230867415.1, 1031 aa), GM661_RS17635 (WP_230867974.1, 600 aa)
- NuoE, NADH:ubiquinone oxidoreductase 24 kD subunit (chain E) (COG1905; EC 7.1.1.2): GM661_RS14425 (WP_230867467.1, 79 aa), GM661_RS14440 (WP_230867469.1, 81 aa), GM661_RS17650 (WP_230867977.1, 163 aa)
Not found in this genome: NuoB (COG0377), NuoD (COG0649), NuoK (COG0713), NuoA (COG0838), NuoJ (COG0839), NuoC (COG0852), NuoH (COG1005), NuoN (COG1007), NuoL (COG1009), NuoG (COG1034), NDUFA12 (COG3761)

Pathway or system: NADH dehydrogenase.
